Organism: Mus musculus

Inferred computationally, by protein orthology, from the curated human pathway; names of forms and residue numbers follow that pathway's proteins.

Steps in order:

Step 1. Intrinsic nucleotide exchange on RAS
Reaction: GTP [cytosol] + p21 RAS:GDP [plasma membrane] -> p21 RAS:GTP [plasma membrane] + GDP [cytosol]
Where:
  p21 RAS:GDP = complex of mature p21 RAS, GDP
  mature p21 RAS = any of S-Farn-Me-PalmS KRAS4A (Kras), S-Farn-Me PalmS NRAS (Nras), S-Farn-Me-2xPalmS HRAS (Hras), S-Farn-Me KRAS4B (Kras)
  S-Farn-Me-PalmS KRAS4A (Kras): with S-farnesyl-L-cysteine methyl ester at 186, S-palmitoyl-L-cysteine at 180
  S-Farn-Me PalmS NRAS (Nras): with S-farnesyl-L-cysteine methyl ester at 186, S-palmitoyl-L-cysteine at 181
  S-Farn-Me-2xPalmS HRAS (Hras): with S-farnesyl-L-cysteine methyl ester at 186, S-palmitoyl-L-cysteine at 181, S-palmitoyl-L-cysteine at 184
  S-Farn-Me KRAS4B (Kras): with S-farnesyl-L-cysteine methyl ester at 185
  p21 RAS:GTP = complex of mature p21 RAS, GTP
Evidence (PubMed): 22750304, 28778966, 25781681, 1898771
Follows, from another pathway: mature p21 RAS binds GDP
Followed by: step 2

Step 2. RAS intrinsic GTPase activity hydrolyzes GTP to GDP
Reaction: p21 RAS:GTP -> p21 RAS:GDP
Takes place in: plasma membrane
Enzyme or catalyst: p21 RAS:GTP, GTPase activity (active unit: Ras) (EC 3.6.5.-)
Evidence (PubMed): 6148751, 21993244, 23443682, 22589270
Followed by: step 1

Step 3. RAS GEFs promote RAS nucleotide exchange
Reaction: GTP [cytosol] + p21 RAS:GDP [plasma membrane] -> p21 RAS:GTP [plasma membrane] + GDP [cytosol]
Enzyme or catalyst: RAS GEFs [cytosol], guanyl-nucleotide exchange factor activity
Where:
  RAS GEFs = any of Activated FGFR1:p-FRS2:GRB2:SOS1, Activated FGFR1:p-SHC1:GRB2:SOS1, Activated FGFR2:p-FRS:GRB2:SOS1, Activated FGFR2:pY-SHC1:GRB2:SOS1, Activated FGFR3:p-FRS:GRB2:SOS1, Activated FGFR3:pY-SHC1:GRB2:SOS1, Activated FGFR4:p-FRS2:GRB2:SOS1, Activated FGFR4:pY-SHC1:GRB2:SOS1, Grb2:Sos:pFAK bound to NCAM1:pFyn, NRGs/EGFLs:p-ERBB4:p-ERBB2:GRB2:SOS1, GRB2:SOS1:p-Y349,350-SHC1:Phosphorylated ERBB2 heterodimers, GRB2:SOS1:p-Y349,350-SHC1:p-ERBB4, EGF:p-EGFR:p-ERBB2:GRB2:SOS1, GRB2-1:SOS1:p-Y-IRS1,p-Y-IRS2, GRB2-1:SOS1:p-Y427-SHC1, p-5Y-LAT:p-SHC1:GRB2:SOS1, EGF-like ligands:p-6Y-EGFR:GRB2:SOS1, EGF-like ligands:p-6Y-EGFR:p-Y349,350-SHC1:GRB2:SOS1, GRB2:SOS1:HB-EGF:p-6Y-EGFR, PDGF:Phospho-PDGF receptor dimer:Grb2:Sos1, SOS-1 bound to Tie2:Grb2, p-RASGRP1,3:DAG, GRB2:SOS1:p-KIT complex, Gly,D-Ser:L-Glu:GRIN1:GRIN2B NMDA receptor:RASGRF1 oligomer:CALM1:4xCa2+, Interleukin receptor complexes with activated SHC1:GRB2:SOS1, GRB2-1:SOS1:p-Y-SHC, Rapgef2, Rasgef1a, Rasgrf2, Rasgrp1(1-797), Rasgrp4, 2x p-5Y-RET:GDNF:GFRA complexes:p-Y349,Y350,Y427-SHC1:GRB2-1:SOS1, 2x p-5Y-RET:GDNF:GFRA complexes:GRB2-1:SOS1, HGF:p-4Y-MET dimer:p-Y317-SHC1-2:GRB2:SOS1, HGF:p-4Y-MET dimer:RANBP9:SOS1, HGF:p-4Y-MET dimer:GRB2-1:SOS1, Active FLT3:GRB2:SOS1
  Activated FGFR1:p-FRS2:GRB2:SOS1 = complex of Activated FGFR1:p-FRS, GRB2-1:SOS1
  Activated FGFR1:p-FRS = any of Activated FGFR1:p-FRS2, Activated FGFR1:p-FRS3
  Activated FGFR1:p-FRS2 = complex of phospho-Frs2(1-508) {O4'-phospho-L-tyrosine at 436, O4'-phospho-L-tyrosine at 196, O4'-phospho-L-tyrosine at 306, O4'-phospho-L-tyrosine at 349, O4'-phospho-L-tyrosine at 392, O4'-phospho-L-tyrosine at 471}, Activated FGFR1
  Activated FGFR1 = any of Activated FGFR1b homodimer, Activated FGFR1c homodimer, Activated FGFR1c bound to FGF23:Klotho
  Activated FGFR1b homodimer = complex of HS, p-8Y-FGFR1b dimer, 2 FGFR1b-binding FGFs
  HS = heparan sulfate
  p-8Y-FGFR1b dimer = complex of 2 p-8Y-FGFR1b (Fgfr1)
  p-8Y-FGFR1b (Fgfr1): with O4'-phospho-L-tyrosine at 463, O4'-phospho-L-tyrosine at 583, O4'-phospho-L-tyrosine at 585, O4'-phospho-L-tyrosine at 653, O4'-phospho-L-tyrosine at 654, O4'-phospho-L-tyrosine at 730, O4'-phospho-L-tyrosine at 766, O4'-phospho-L-tyrosine at 776
  FGFR1b-binding FGFs = any of FGF1, FGF2(143-288) (Fgf2), FGF3, FGF10, FGF22
  Activated FGFR1c homodimer = complex of HS, 2 FGFR1c-binding FGFs, 2 p-8Y-FGFR1c (Fgfr1)
  FGFR1c-binding FGFs = any of FGF1, FGF2(143-288) (Fgf2), FGF4, FGF5-1, FGF6, FGF8-1, Fgf9, FGF17-1, FGF20, GalNAc-T178-FGF23(25-251)
  GalNAc-T178-FGF23(25-251): with O-(N-acetylamino)galactosyl-L-threonine at 178
  p-8Y-FGFR1c (Fgfr1): with O4'-phospho-L-tyrosine at 463, O4'-phospho-L-tyrosine at 583, O4'-phospho-L-tyrosine at 585, O4'-phospho-L-tyrosine at 653, O4'-phospho-L-tyrosine at 654, O4'-phospho-L-tyrosine at 730, O4'-phospho-L-tyrosine at 766, O4'-phospho-L-tyrosine at 776
  Activated FGFR1c bound to FGF23:Klotho = complex of HS, 2 Klotho bound to FGF23, 2 p-8Y-FGFR1c (Fgfr1)
  Klotho bound to FGF23 = complex of FGF23(25-251), Klotho homodimer
  Klotho homodimer = complex of 2 Klotho
  Klotho = any of Membrane-bound Klotho homodimer, Secreted Klotho homodimer
  Membrane-bound Klotho homodimer = complex of 2 KL-1
  Secreted Klotho homodimer = complex of 2 KL-2
  Activated FGFR1:p-FRS3 = complex of phospho-Frs3, Activated FGFR1
  phospho-Frs3: with O4'-phospho-L-tyrosine at 192, O4'-phospho-L-tyrosine at 287, O4'-phospho-L-tyrosine at 322, O4'-phospho-L-tyrosine at 417, O4'-phospho-L-tyrosine at 455
  GRB2-1:SOS1 = complex of SOS1, GRB2-1
  Activated FGFR1:p-SHC1:GRB2:SOS1 = complex of Activated FGFR1:p-SHC1, GRB2-1:SOS1
  Activated FGFR1:p-SHC1 = complex of phospho-Shc1(156-583) {O4'-phospho-L-tyrosine at 194, O4'-phospho-L-tyrosine at 195, O4'-phospho-L-tyrosine at 272}, Activated FGFR1
  Activated FGFR2:p-FRS:GRB2:SOS1 = complex of Activated FGFR2:p-FRS, GRB2-1:SOS1
  Activated FGFR2:p-FRS = any of Activated FGFR2:p-FRS2, Activated FGFR2:p-FRS3
  Activated FGFR2:p-FRS2 = complex of phospho-Frs2(1-508) {O4'-phospho-L-tyrosine at 436, O4'-phospho-L-tyrosine at 196, O4'-phospho-L-tyrosine at 306, O4'-phospho-L-tyrosine at 349, O4'-phospho-L-tyrosine at 392, O4'-phospho-L-tyrosine at 471}, Activated FGFR2
  Activated FGFR2 = any of Activated FGFR2b homodimer bound to FGF, Activated FGFR2c homodimer bound to FGF
  Activated FGFR2b homodimer bound to FGF = any of Activated FGFR2b long homodimer, Activated FGFR2b short homodimer bound to FGF
  Activated FGFR2b long homodimer = complex of HS, 2 p-8Y-FGFR2-3 (Fgfr2), 2 FGFR2b-binding FGFs
  p-8Y-FGFR2-3 (Fgfr2): with O4'-phospho-L-tyrosine at 467, O4'-phospho-L-tyrosine at 587, O4'-phospho-L-tyrosine at 589, O4'-phospho-L-tyrosine at 657, O4'-phospho-L-tyrosine at 658, O4'-phospho-L-tyrosine at 734, O4'-phospho-L-tyrosine at 770, O4'-phospho-L-tyrosine at 780
  FGFR2b-binding FGFs = any of FGF1, FGF3, FGF7, FGF10, FGF22
  Activated FGFR2b short homodimer bound to FGF = complex of HS, 2 FGFR2b-binding FGFs, 2 phospho-Phosphorylated Fibroblast growth factor receptor 2b short (Fgfr2)
  phospho-Phosphorylated Fibroblast growth factor receptor 2b short (Fgfr2): with O4'-phospho-L-tyrosine at 465, O4'-phospho-L-tyrosine at 585, O4'-phospho-L-tyrosine at 587, O4'-phospho-L-tyrosine at 655, O4'-phospho-L-tyrosine at 656, O4'-phospho-L-tyrosine at 732, O4'-phospho-L-tyrosine at 768, O4'-phospho-L-tyrosine at 777
  Activated FGFR2c homodimer bound to FGF = any of Activated FGFR2c long homodimer, Activated FGFR2c short homodimer bound to FGF
  Activated FGFR2c long homodimer = complex of HS, 2 FGFR2c-binding FGFs, 2 p-8Y-FGFR2c long (Fgfr2)
  FGFR2c-binding FGFs = any of FGF1, FGF2(143-288) (Fgf2), FGF4, FGF5-1, FGF6, FGF8-1, Fgf9, FGF16, FGF17-1, FGF18, FGF20, GalNAc-T178-FGF23(25-251)
  p-8Y-FGFR2c long (Fgfr2): with O4'-phospho-L-tyrosine at 466, O4'-phospho-L-tyrosine at 586, O4'-phospho-L-tyrosine at 588, O4'-phospho-L-tyrosine at 656, O4'-phospho-L-tyrosine at 657, O4'-phospho-L-tyrosine at 733, O4'-phospho-L-tyrosine at 769, O4'-phospho-L-tyrosine at 779
  Activated FGFR2c short homodimer bound to FGF = complex of HS, 2 FGFR2c-binding FGFs, 2 p-8Y-FGFR2-5 (Fgfr2)
  p-8Y-FGFR2-5 (Fgfr2): with O4'-phospho-L-tyrosine at 464, O4'-phospho-L-tyrosine at 584, O4'-phospho-L-tyrosine at 586, O4'-phospho-L-tyrosine at 654, O4'-phospho-L-tyrosine at 655, O4'-phospho-L-tyrosine at 731, O4'-phospho-L-tyrosine at 767, O4'-phospho-L-tyrosine at 777
  Activated FGFR2:p-FRS3 = complex of phospho-Frs3, Activated FGFR2
  Activated FGFR2:pY-SHC1:GRB2:SOS1 = complex of Activated FGFR2:pY-SHC1, GRB2-1:SOS1
  Activated FGFR2:pY-SHC1 = complex of phospho-Shc1(156-583) {O4'-phospho-L-tyrosine at 194, O4'-phospho-L-tyrosine at 195, O4'-phospho-L-tyrosine at 272}, Activated FGFR2
  Activated FGFR3:p-FRS:GRB2:SOS1 = complex of Activated FGFR3:p-FRS, GRB2-1:SOS1
  Activated FGFR3:p-FRS = any of Activated FGFR3:p-FRS2, Activated FGFR3:p-FRS3
  Activated FGFR3:p-FRS2 = complex of phospho-Frs2(1-508) {O4'-phospho-L-tyrosine at 436, O4'-phospho-L-tyrosine at 196, O4'-phospho-L-tyrosine at 306, O4'-phospho-L-tyrosine at 349, O4'-phospho-L-tyrosine at 392, O4'-phospho-L-tyrosine at 471}, Activated FGFR3
  Activated FGFR3 = any of Activated FGFR3b homodimer, Activated FGFR3c homodimer
  Activated FGFR3b homodimer = complex of HS, 2 p-6Y-FGFR3b (Fgfr3), 2 FGFR3b-binding FGFs
  p-6Y-FGFR3b (Fgfr3): with O4'-phospho-L-tyrosine at 579, O4'-phospho-L-tyrosine at 649, O4'-phospho-L-tyrosine at 650, O4'-phospho-L-tyrosine at 726, O4'-phospho-L-tyrosine at 762, O4'-phospho-L-tyrosine at 772
  FGFR3b-binding FGFs = any of FGF1, FGF8-1, Fgf9, FGF17-1, FGF18, FGF20
  Activated FGFR3c homodimer = complex of HS, 2 p-6Y-FGFR3c (Fgfr3), 2 FGFR3c-binding FGFs
  p-6Y-FGFR3c (Fgfr3): with O4'-phospho-L-tyrosine at 577, O4'-phospho-L-tyrosine at 647, O4'-phospho-L-tyrosine at 648, O4'-phospho-L-tyrosine at 724, O4'-phospho-L-tyrosine at 760, O4'-phospho-L-tyrosine at 770
  FGFR3c-binding FGFs = any of FGF1, FGF2(143-288) (Fgf2), FGF4, FGF5-1, FGF8-1, Fgf9, FGF16, FGF17-1, FGF18, FGF20, GalNAc-T178-FGF23(25-251)
  Activated FGFR3:p-FRS3 = complex of Activated FGFR3, phospho-Frs3
  Activated FGFR3:pY-SHC1:GRB2:SOS1 = complex of GRB2-1:SOS1, Activated FGFR3:pY-SHC1
  Activated FGFR3:pY-SHC1 = complex of phospho-Shc1(156-583) {O4'-phospho-L-tyrosine at 194, O4'-phospho-L-tyrosine at 195, O4'-phospho-L-tyrosine at 272}, Activated FGFR3
  Activated FGFR4:p-FRS2:GRB2:SOS1 = complex of Activated FGFR4:p-FRS, GRB2-1:SOS1
  Activated FGFR4:p-FRS = any of Activated FGFR4:p-FRS2, Activated FGFR4:p-FRS3
  Activated FGFR4:p-FRS2 = complex of phospho-Frs2(1-508) {O4'-phospho-L-tyrosine at 436, O4'-phospho-L-tyrosine at 196, O4'-phospho-L-tyrosine at 306, O4'-phospho-L-tyrosine at 349, O4'-phospho-L-tyrosine at 392, O4'-phospho-L-tyrosine at 471}, Activated FGFR4
  Activated FGFR4 = any of Activated FGFR4 homodimer, Activated FGFR4 bound to FGF19:BetaKlotho
  Activated FGFR4 homodimer = complex of 2 FGFR4-binding FGFs, HS, 2 p-5Y-FGFR4 (Fgfr4)
  FGFR4-binding FGFs = any of FGF1, FGF2(143-288) (Fgf2), FGF4, FGF6, FGF8-1, Fgf9, FGF16, FGF17-1, FGF18, Fgf15, FGF20, GalNAc-T178-FGF23(25-251)
  p-5Y-FGFR4 (Fgfr4): with O4'-phospho-L-tyrosine at 643, O4'-phospho-L-tyrosine at 642, O4'-phospho-L-tyrosine at 719, O4'-phospho-L-tyrosine at 754, O4'-phospho-L-tyrosine at 764
  Activated FGFR4 bound to FGF19:BetaKlotho = complex of 2 KLB, 2 Fgf15, 2 p-5Y-FGFR4 (Fgfr4)
  Activated FGFR4:p-FRS3 = complex of phospho-Frs3, Activated FGFR4
  Activated FGFR4:pY-SHC1:GRB2:SOS1 = complex of Activated FGFR4:pY-SHC1, GRB2-1:SOS1
  Activated FGFR4:pY-SHC1 = complex of phospho-Shc1(156-583) {O4'-phospho-L-tyrosine at 194, O4'-phospho-L-tyrosine at 195, O4'-phospho-L-tyrosine at 272}, Activated FGFR4
  Grb2:Sos:pFAK bound to NCAM1:pFyn = complex of pFAK:Grb2:Sos, NCAM1 complexed with pFyn-Y420
  pFAK:Grb2:Sos = complex of p-6Y-PTK2 (Ptk2), SOS1, GRB2-1
  p-6Y-PTK2 (Ptk2): with O4'-phospho-L-tyrosine at 397, O4'-phospho-L-tyrosine at 576, O4'-phospho-L-tyrosine at 577, O4'-phospho-L-tyrosine at 861, O4'-phospho-L-tyrosine at 925, O4'-phospho-L-tyrosine at 407
  NCAM1 complexed with pFyn-Y420 = complex of NCAM:pFyn-Y420, SPTA:SPTB, PTPRA
  NCAM:pFyn-Y420 = complex of NCAM1:NCAM1 trans-homotetramer, pFyn (420)
  NCAM1:NCAM1 trans-homotetramer = complex of 2 NCAM1 cis-homodimer
  NCAM1 cis-homodimer = complex of 2 NCAM1
  pFyn (420): with O4'-phospho-L-tyrosine at 420
  SPTA:SPTB = complex of Spectrin beta chain, Spectrin alpha chain
  Spectrin beta chain = any of SPTB, SPTBN1, SPTBN2, SPTBN4, SPTBN5
  Spectrin alpha chain = any of SPTA1, Sptan1
  NRGs/EGFLs:p-ERBB4:p-ERBB2:GRB2:SOS1 = complex of Phosphorylated ERBB2:ERBB4 heterodimers, GRB2-1:SOS1
  Phosphorylated ERBB2:ERBB4 heterodimers = any of Phosphorylated ERBB2:ERBB4cyt1 heterodimers, Phosphorylated ERBB2:ERBB4cyt2 heterodimers
  Phosphorylated ERBB2:ERBB4cyt1 heterodimers = any of NRGs/EGFLs:p-ERBB4cyt1:p-6Y-ERBB2, NRGs/EGFLs:p-ERBB4cyt1:p-7Y-ERBB2
  NRGs/EGFLs:p-ERBB4cyt1:p-6Y-ERBB2 = complex of p-6Y-ERBB2 (Erbb2), NRGs/EGF-like ligands:p-ERBB4cyt1
  p-6Y-ERBB2 (Erbb2): with O4'-phospho-L-tyrosine at 1023, O4'-phospho-L-tyrosine at 1139, O4'-phospho-L-tyrosine at 1196, O4'-phospho-L-tyrosine at 1221, O4'-phospho-L-tyrosine at 1222, O4'-phospho-L-tyrosine at 1248
  NRGs/EGF-like ligands:p-ERBB4cyt1 = complex of p-ERBB4cyt1, NRGs/EGF-like ligands
  p-ERBB4cyt1 = any of p-Y1056,Y1188,Y1242-ERBB4 JM-A CYT-1 isoform (Erbb4), p-Y1046,Y1178,Y1232-ERBB4 JM-B CYT-1 isoform (Erbb4)
  p-Y1056,Y1188,Y1242-ERBB4 JM-A CYT-1 isoform (Erbb4): with O4'-phospho-L-tyrosine at 1056, O4'-phospho-L-tyrosine at 1188, O4'-phospho-L-tyrosine at 1242
  p-Y1046,Y1178,Y1232-ERBB4 JM-B CYT-1 isoform (Erbb4): with O4'-phospho-L-tyrosine at 1046, O4'-phospho-L-tyrosine at 1178, O4'-phospho-L-tyrosine at 1232
  NRGs/EGF-like ligands = any of EGF-like growth factors, NRG1/2/3/4
  EGF-like growth factors = any of BTC(32-111), EREG(63-108), Hbegf(63-148)
  NRG1/2/3/4 = any of NRG1, NRG2, NRG3
  NRGs/EGFLs:p-ERBB4cyt1:p-7Y-ERBB2 = complex of p-7Y-ERBB2 (Erbb2), NRGs/EGF-like ligands:p-ERBB4cyt1
  p-7Y-ERBB2 (Erbb2): with O4'-phospho-L-tyrosine at 1023, O4'-phospho-L-tyrosine at 1139, O4'-phospho-L-tyrosine at 1196, O4'-phospho-L-tyrosine at 1221, O4'-phospho-L-tyrosine at 1222, O4'-phospho-L-tyrosine at 1248, O4'-phospho-L-tyrosine at 877
  Phosphorylated ERBB2:ERBB4cyt2 heterodimers = any of NRGs/EGFLs:p-ERBB4cyt2:p-6Y-ERBB2, NRGs/EGFLs:p-ERBB4cyt2:p-7Y-ERBB2
  NRGs/EGFLs:p-ERBB4cyt2:p-6Y-ERBB2 = complex of NRGs/EGF-like ligands:p-ERBB4cyt2, p-6Y-ERBB2 (Erbb2)
  NRGs/EGF-like ligands:p-ERBB4cyt2 = complex of p-Y1172,Y1226-ERBB4 JM-A CYT-2 isoform (Erbb4), NRGs/EGF-like ligands
  p-Y1172,Y1226-ERBB4 JM-A CYT-2 isoform (Erbb4): with O4'-phospho-L-tyrosine at 1172, O4'-phospho-L-tyrosine at 1226
  NRGs/EGFLs:p-ERBB4cyt2:p-7Y-ERBB2 = complex of p-7Y-ERBB2 (Erbb2), NRGs/EGF-like ligands:p-ERBB4cyt2
  GRB2:SOS1:p-Y349,350-SHC1:Phosphorylated ERBB2 heterodimers = complex of GRB2-1:SOS1, p-Y349,350-SHC1:Phosphorylated ERBB2 heterodimers
  p-Y349,350-SHC1:Phosphorylated ERBB2 heterodimers = complex of p-ERBB2 heterodimers, phospho-Shc1(1-583) {O4'-phospho-L-tyrosine at 349, O4'-phospho-L-tyrosine at 350}
  p-ERBB2 heterodimers = any of p-6Y-ERBB2 heterodimers, Autophosphorylated p-Y877-ERBB2 heterodimers
  p-6Y-ERBB2 heterodimers = any of EGF:p-6Y-EGFR:p-6Y,Y1112-ERBB2, NRG1/2:p-10Y-ERBB3:p-Y-ERBB2, NRGs/EGFLs:p-ERBB4:p-6Y-ERBB2
  EGF:p-6Y-EGFR:p-6Y,Y1112-ERBB2 = complex of p-6Y,Y1112-ERBB2 (Erbb2), EGF:p-6Y-EGFR
  p-6Y,Y1112-ERBB2 (Erbb2): with O4'-phospho-L-tyrosine at 1023, O4'-phospho-L-tyrosine at 1112, O4'-phospho-L-tyrosine at 1139, O4'-phospho-L-tyrosine at 1196, O4'-phospho-L-tyrosine at 1221, O4'-phospho-L-tyrosine at 1222, O4'-phospho-L-tyrosine at 1248
  EGF:p-6Y-EGFR = complex of p-6Y-EGFR (Egfr), EGF(971-1023)
  p-6Y-EGFR (Egfr): with O4'-phospho-L-tyrosine at 1016, O4'-phospho-L-tyrosine at 1069, O4'-phospho-L-tyrosine at 1092, O4'-phospho-L-tyrosine at 1110, O4'-phospho-L-tyrosine at 1172, O4'-phospho-L-tyrosine at 1197
  NRG1/2:p-10Y-ERBB3:p-Y-ERBB2 = complex of p-Y-ERBB2 (Erbb2), NRG1/2:p-10Y-ERBB3
  p-Y-ERBB2 (Erbb2): with O4'-phospho-L-tyrosine
  NRG1/2:p-10Y-ERBB3 = complex of p-10Y-ERBB3-1 (Erbb3), NRG1/2
  p-10Y-ERBB3-1 (Erbb3): with O4'-phospho-L-tyrosine at 1328, O4'-phospho-L-tyrosine at 1054, O4'-phospho-L-tyrosine at 1197, O4'-phospho-L-tyrosine at 1199, O4'-phospho-L-tyrosine at 1222, O4'-phospho-L-tyrosine at 1224, O4'-phospho-L-tyrosine at 1260, O4'-phospho-L-tyrosine at 1262, O4'-phospho-L-tyrosine at 1276, O4'-phospho-L-tyrosine at 1289
  NRG1/2 = any of NRG2, NRG1
  NRGs/EGFLs:p-ERBB4:p-6Y-ERBB2 = any of NRGs/EGFLs:p-ERBB4cyt2:p-6Y-ERBB2, NRGs/EGFLs:p-ERBB4cyt1:p-6Y-ERBB2
  Autophosphorylated p-Y877-ERBB2 heterodimers = any of EGF:p-6Y-EGFR:p-7Y,Y1112-ERBB2, NRG1/2:p-10Y-ERBB3:p-Y,877-ERBB2, NRGs/EGFLs:p-ERBB4:p-7Y-ERBB2
  EGF:p-6Y-EGFR:p-7Y,Y1112-ERBB2 = complex of p-7Y,Y1112-ERBB2 (Erbb2), EGF:p-6Y-EGFR
  p-7Y,Y1112-ERBB2 (Erbb2): with O4'-phospho-L-tyrosine at 1023, O4'-phospho-L-tyrosine at 1112, O4'-phospho-L-tyrosine at 1139, O4'-phospho-L-tyrosine at 1196, O4'-phospho-L-tyrosine at 1221, O4'-phospho-L-tyrosine at 1222, O4'-phospho-L-tyrosine at 1248, O4'-phospho-L-tyrosine at 877
  NRG1/2:p-10Y-ERBB3:p-Y,877-ERBB2 = complex of p-Y,Y877-ERBB2 (Erbb2), NRG1/2:p-10Y-ERBB3
  p-Y,Y877-ERBB2 (Erbb2): with O4'-phospho-L-tyrosine, O4'-phospho-L-tyrosine at 877
  NRGs/EGFLs:p-ERBB4:p-7Y-ERBB2 = any of NRGs/EGFLs:p-ERBB4cyt1:p-7Y-ERBB2, NRGs/EGFLs:p-ERBB4cyt2:p-7Y-ERBB2
  GRB2:SOS1:p-Y349,350-SHC1:p-ERBB4 = complex of GRB2-1:SOS1, p-Y349,350-SHC1:p-ERBB4
  p-Y349,350-SHC1:p-ERBB4 = complex of p-ERBB4 homodimers, phospho-Shc1(1-583) {O4'-phospho-L-tyrosine at 349, O4'-phospho-L-tyrosine at 350}
  p-ERBB4 homodimers = any of p-ERBB4jmAcyt2 homodimer, p-ERBB4cyt1 homodimers
  p-ERBB4jmAcyt2 homodimer = complex of 2 NRGs/EGF-like ligands:p-ERBB4cyt2
  p-ERBB4cyt1 homodimers = any of p-ERBB4jmAcyt1, p-ERBB4jmBcyt1
  p-ERBB4jmAcyt1 = complex of 2 NRGs/EGF-like ligands:P-ERBB4jmAcyt1
  NRGs/EGF-like ligands:P-ERBB4jmAcyt1 = complex of NRGs/EGF-like ligands, p-Y1056,Y1188,Y1242-ERBB4 JM-A CYT-1 isoform (Erbb4)
  p-ERBB4jmBcyt1 = complex of 2 NRGs/EGF-like ligands:P-ERBB4jmBcyt1
  NRGs/EGF-like ligands:P-ERBB4jmBcyt1 = complex of p-Y1046,Y1178,Y1232-ERBB4 JM-B CYT-1 isoform (Erbb4), NRGs/EGF-like ligands
  EGF:p-EGFR:p-ERBB2:GRB2:SOS1 = complex of Phosphorylated ERBB2:EGFR heterodimers, GRB2-1:SOS1
  Phosphorylated ERBB2:EGFR heterodimers = any of EGF:p-6Y-EGFR:p-6Y,Y1112-ERBB2, EGF:p-6Y-EGFR:p-7Y,Y1112-ERBB2
  GRB2-1:SOS1:p-Y-IRS1,p-Y-IRS2 = complex of p-Y-IRS1,p-Y-IRS2, GRB2-1:SOS1
  p-Y-IRS1,p-Y-IRS2 = any of phospho-Irs1 {O4'-phospho-L-tyrosine}, phospho-Irs2
  phospho-Irs2: with O4'-phospho-L-tyrosine
  GRB2-1:SOS1:p-Y427-SHC1 = complex of phospho-Shc1(1-583) {O4'-phospho-L-tyrosine at 427}, GRB2-1:SOS1
  p-5Y-LAT:p-SHC1:GRB2:SOS1 = complex of phospho-Lat {O4'-phospho-L-tyrosine at 127, O4'-phospho-L-tyrosine at 132, O4'-phospho-L-tyrosine at 171, O4'-phospho-L-tyrosine at 191, O4'-phospho-L-tyrosine at 226}, p-SHC1:GRB2:SOS
  p-SHC1:GRB2:SOS = complex of phospho-Shc1(111-583) {O4'-phospho-L-tyrosine at 239, O4'-phospho-L-tyrosine at 240, O4'-phospho-L-tyrosine at 317}, GRB2-1:SOS1
  EGF-like ligands:p-6Y-EGFR:GRB2:SOS1 = complex of EGF-like ligands:p-6Y EGFR dimer, GRB2-1:SOS1
  EGF-like ligands:p-6Y EGFR dimer = complex of 2 p-6Y-EGFR (Egfr), 2 EGF-like ligands
  EGF-like ligands = any of EGF(971-1023), TGFA(40-89), AREG, EPGN(23-154), BTC(32-111), EREG(63-108), Hbegf(63-148)
  EGF-like ligands:p-6Y-EGFR:p-Y349,350-SHC1:GRB2:SOS1 = complex of EGF-like ligands:p-6Y-EGFR:p-Y349,350-SHC1, GRB2-1:SOS1
  EGF-like ligands:p-6Y-EGFR:p-Y349,350-SHC1 = complex of EGF-like ligands:p-6Y EGFR dimer, phospho-Shc1(1-583) {O4'-phospho-L-tyrosine at 349, O4'-phospho-L-tyrosine at 350}
  GRB2:SOS1:HB-EGF:p-6Y-EGFR = complex of HB-EGF:p-6Y-EGFR dimer, GRB2-1:SOS1
  HB-EGF:p-6Y-EGFR dimer = complex of 2 HB-EGF:p-6Y-EGFR
  HB-EGF:p-6Y-EGFR = complex of p-6Y-EGFR (Egfr), Hbegf(63-148)
  PDGF:Phospho-PDGF receptor dimer:Grb2:Sos1 = complex of GRB2-1:SOS1, PDGF:Phospho-PDGF receptor dimer
  PDGF:Phospho-PDGF receptor dimer = complex of Phospho- PDGF receptor dimer, Active PDGF dimers (AA, AB, BB)
  Phospho- PDGF receptor dimer = any of Phospho-alpha receptor homodimer, Phospho-alpha-Phospho-beta receptor heterodimer, Phospho-beta receptor homodimer
  Phospho-alpha receptor homodimer = complex of 2 p-11Y-PDGFRA (Pdgfra)
  p-11Y-PDGFRA (Pdgfra): with O4'-phospho-L-tyrosine at 1018, O4'-phospho-L-tyrosine at 572, O4'-phospho-L-tyrosine at 574, O4'-phospho-L-tyrosine at 720, O4'-phospho-L-tyrosine at 731, O4'-phospho-L-tyrosine at 742, O4'-phospho-L-tyrosine at 754, O4'-phospho-L-tyrosine at 762, O4'-phospho-L-tyrosine at 768, O4'-phospho-L-tyrosine at 988, O4'-phospho-L-tyrosine at 849
  Phospho-alpha-Phospho-beta receptor heterodimer = complex of p-11Y-PDGFRA (Pdgfra), p-12Y-PDGFRB (Pdgfrb)
  p-12Y-PDGFRB (Pdgfrb): with O4'-phospho-L-tyrosine at 1009, O4'-phospho-L-tyrosine at 1021, O4'-phospho-L-tyrosine at 579, O4'-phospho-L-tyrosine at 581, O4'-phospho-L-tyrosine at 716, O4'-phospho-L-tyrosine at 740, O4'-phospho-L-tyrosine at 751, O4'-phospho-L-tyrosine at 763, O4'-phospho-L-tyrosine at 771, O4'-phospho-L-tyrosine at 775, O4'-phospho-L-tyrosine at 778, O4'-phospho-L-tyrosine at 857
  Phospho-beta receptor homodimer = complex of 2 p-12Y-PDGFRB (Pdgfrb)
  Active PDGF dimers (AA, AB, BB) = any of active PDGF-AA dimer, active PDGF-BB dimer, PDGF A/B heterodimer
  active PDGF-AA dimer = complex of 2 PDGFA-1
  active PDGF-BB dimer = complex of 2 PDGFB (82-190)
  PDGF A/B heterodimer = complex of PDGFA-2, PDGFB (82-190)
  SOS-1 bound to Tie2:Grb2 = complex of Grb2 bound to Tie2, SOS1
  Grb2 bound to Tie2 = complex of ANGPT1:p-5Y,S119-TEK, GRB2-1
  ANGPT1:p-5Y,S119-TEK = complex of p-5Y,S1119-TEK (Tek), ANGPT1
  p-5Y,S1119-TEK (Tek): with O4'-phospho-L-tyrosine at 816, O4'-phospho-L-tyrosine at 992, O4'-phospho-L-tyrosine at 1102, O4'-phospho-L-tyrosine at 1108, O-phospho-L-serine at 1119, O4'-phospho-L-tyrosine at 1113
  p-RASGRP1,3:DAG = complex of DAG, p-RASGRP1,3
  DAG = 1,2-diacyl-sn-glycerol
  p-RASGRP1,3 = any of p-T184-RASGRP1 (Rasgrp1), phospho-Rasgrp3
  p-T184-RASGRP1 (Rasgrp1): with O-phospho-L-threonine at 184
  phospho-Rasgrp3: with O-phospho-L-threonine at 133
  GRB2:SOS1:p-KIT complex = complex of GRB2-1:SOS1, p-7Y-KIT:sSCF dimer:p-7Y-KIT
  p-7Y-KIT:sSCF dimer:p-7Y-KIT = complex of sSCF dimer, 2 p-7Y-KIT (Kit)
  sSCF dimer = complex of 2 Kitlg(26-190)
  p-7Y-KIT (Kit): with O4'-phospho-L-tyrosine at 568, O4'-phospho-L-tyrosine at 570, O4'-phospho-L-tyrosine at 703, O4'-phospho-L-tyrosine at 721, O4'-phospho-L-tyrosine at 730, O4'-phospho-L-tyrosine at 823, O4'-phospho-L-tyrosine at 936
  Gly,D-Ser:L-Glu:GRIN1:GRIN2B NMDA receptor:RASGRF1 oligomer:CALM1:4xCa2+ = complex of Calmodulin:Calcium, RASGRF1 oligomer, Gly,D-Ser:L-Glu:GRIN1:GRIN2B NMDA receptors
  Calmodulin:Calcium = complex of Calm1, 4 Ca2+
  RASGRF1 oligomer = any of RASGRF1:RASGRF2 heterooligomer, RASGRF1 homooligomer
  RASGRF1:RASGRF2 heterooligomer = complex of 2 Rasgrf2, 2 Rasgrf1
  RASGRF1 homooligomer = complex of 4 Rasgrf1
  Gly,D-Ser:L-Glu:GRIN1:GRIN2B NMDA receptors = complex of GRIN1:GRIN2B NMDA receptors:PSD proteins, 2 Gly,D-Ser, 2 L-Glu
  GRIN1:GRIN2B NMDA receptors:PSD proteins = complex of GRIN1:GRIN2B NMDA receptors:DLG4:DLG1,DLG2,DLG3,DLG4:NEFL:ACTN2, LRRC7, CaMKII dodecamer
  GRIN1:GRIN2B NMDA receptors:DLG4:DLG1,DLG2,DLG3,DLG4:NEFL:ACTN2 = complex of ACTN2 homodimer, GRIN1:GRIN2B NMDA receptors:DLG4:DLG1,DLG2,DLG3,DLG4:NEFL
  ACTN2 homodimer = complex of 2 ACTN2
  GRIN1:GRIN2B NMDA receptors:DLG4:DLG1,DLG2,DLG3,DLG4:NEFL = complex of GRIN1:GRIN2B NMDA receptors:DLG4:DLG1,DLG2,DLG3,DLG4, NEFL
  GRIN1:GRIN2B NMDA receptors:DLG4:DLG1,DLG2,DLG3,DLG4 = complex of DLG1,DLG2,DLG3,DLG4, Dlg4, GRIN1:GRIN2B NMDA receptors
  DLG1,DLG2,DLG3,DLG4 = any of DLG1 homotetramer, DLG2, DLG3, Dlg4
  DLG1 homotetramer = complex of 4 DLG1
  GRIN1:GRIN2B NMDA receptors = any of GRIN1:GRIN2B di-heterotetramer, GRIN1:GRIN2B:GRIN2D tri-heterotetramer
  GRIN1:GRIN2B di-heterotetramer = complex of 2 Grin1, 2 GRIN2B
  GRIN1:GRIN2B:GRIN2D tri-heterotetramer = complex of 2 Grin1, GRIN2D, GRIN2B
  CaMKII dodecamer = complex of 12 CAMK2A,CAMK2B,(CAMK2D,CAMK2G)
  CAMK2A,CAMK2B,(CAMK2D,CAMK2G) = any of CAMK2A, CAMK2B, CAMK2D, CAMK2G
  Gly,D-Ser = any of Gly, D-Ser
  Gly = glycine zwitterion
  D-Ser = D-serine zwitterion
  L-Glu = L-glutamate(1-)
  Interleukin receptor complexes with activated SHC1:GRB2:SOS1 = complex of Interleukin receptor complexes with activated SHC1, 4 GRB2-1:SOS1
  Interleukin receptor complexes with activated SHC1 = any of IL2:IL2R trimer p-(Y338,392,510)-beta subunit:p-JAK1:JAK3:p-SHC, High affinity binding complex dimers of cytokine receptors using Bc, inactive JAK2, p-(Y593,628)-Bc:p(427,349,350)-SHC1
  IL2:IL2R trimer p-(Y338,392,510)-beta subunit:p-JAK1:JAK3:p-SHC = complex of phospho-Shc1(1-583) {O4'-phospho-L-tyrosine}, IL2:IL2R trimer p-(Y338,392,510) beta subunit:p-JAK1:JAK3
  IL2:IL2R trimer p-(Y338,392,510) beta subunit:p-JAK1:JAK3 = complex of IL2RG:JAK3, phospho-Il2rb {O4'-phospho-L-tyrosine at 364, O4'-phospho-L-tyrosine at 418, O4'-phospho-L-tyrosine at 536}, IL2, IL2RA, p-Y-JAK1 (Jak1)
  IL2RG:JAK3 = complex of JAK3, Il2rg
  p-Y-JAK1 (Jak1): with O4'-phospho-L-tyrosine
  High affinity binding complex dimers of cytokine receptors using Bc, inactive JAK2, p-(Y593,628)-Bc:p(427,349,350)-SHC1 = any of IL3:IL3R active complex, inactive JAK2, phosphorylated Bc:p(Y427,349,350)-SHC1, High affinity GM-CSF receptor complex dimer, inactive JAK2, phosphorylated Bc:p(Y427,349,350)-SHC1, High affinity IL-5 receptor complex dimer, inactive JAK2, phosphorylated Bc:p(Y427,349,350)-SHC1
  IL3:IL3R active complex, inactive JAK2, phosphorylated Bc:p(Y427,349,350)-SHC1 = complex of phospho-Shc1(1-583) {O4'-phospho-L-tyrosine at 427, O4'-phospho-L-tyrosine at 349, O4'-phospho-L-tyrosine at 350}, IL3:IL3R active complex, JAK2:p-Y593,Y629-IL3RB
  IL3:IL3R active complex, JAK2:p-Y593,Y629-IL3RB = complex of 2 IL3:IL3RA:p-Y593,Y628-IL3RB:JAK2
  IL3:IL3RA:p-Y593,Y628-IL3RB:JAK2 = complex of IL3:IL3RA, pY593,Y628-IL3RB:JAK2
  IL3:IL3RA = complex of IL3, Ghost homologue of IL3RA
  pY593,Y628-IL3RB:JAK2 = complex of JAK2, phospho-Csf2rb {O4'-phospho-L-tyrosine at 593, O4'-phospho-L-tyrosine at 628}
  High affinity GM-CSF receptor complex dimer, inactive JAK2, phosphorylated Bc:p(Y427,349,350)-SHC1 = complex of High affinity GM-CSF receptor complex dimer, inactive JAK2, p(Y593, 628)- Bc, phospho-Shc1(1-583) {O4'-phospho-L-tyrosine at 427, O4'-phospho-L-tyrosine at 349, O4'-phospho-L-tyrosine at 350}
  High affinity GM-CSF receptor complex dimer, inactive JAK2, p(Y593, 628)- Bc = complex of 2 GM-CSF:GM-CSF receptor alpha subunit:p(Y593, 628)-Bc:JAK2
  GM-CSF:GM-CSF receptor alpha subunit:p(Y593, 628)-Bc:JAK2 = complex of pY593,Y628-IL3RB:JAK2, GM-CSF:GM-CSF receptor alpha subunit
  GM-CSF:GM-CSF receptor alpha subunit = complex of Ghost homologue of CSF2RA, CSF2
  High affinity IL-5 receptor complex dimer, inactive JAK2, phosphorylated Bc:p(Y427,349,350)-SHC1 = complex of phospho-Shc1(1-583) {O4'-phospho-L-tyrosine at 427, O4'-phospho-L-tyrosine at 349, O4'-phospho-L-tyrosine at 350}, High affinity IL-5 receptor complex dimer, inactive JAK2, p(Y593, 628)-Bc
  High affinity IL-5 receptor complex dimer, inactive JAK2, p(Y593, 628)-Bc = complex of 2 IL5 homodimer:IL5RA:p(Y593, 628)-Bc:JAK2
  IL5 homodimer:IL5RA:p(Y593, 628)-Bc:JAK2 = complex of pY593,Y628-IL3RB:JAK2, IL5 homodimer:IL5RA
  IL5 homodimer:IL5RA = complex of IL5RA, IL5 homodimer
  IL5 homodimer = complex of 2 IL5
  GRB2-1:SOS1:p-Y-SHC = complex of p-Y-SHC, GRB2-1:SOS1
  p-Y-SHC = any of phospho-Shc1(1-583) {O4'-phospho-L-tyrosine}, phospho-Shc2, phospho-Shc3
  phospho-Shc2: with O4'-phospho-L-tyrosine
  phospho-Shc3: with O4'-phospho-L-tyrosine
  2x p-5Y-RET:GDNF:GFRA complexes:p-Y349,Y350,Y427-SHC1:GRB2-1:SOS1 = complex of GRB2-1:SOS1, 2x p-5Y-RET:GDNF:GFRA complexes:p-Y349,Y350,Y427-SHC1
  2x p-5Y-RET:GDNF:GFRA complexes:p-Y349,Y350,Y427-SHC1 = complex of phospho-Shc1(1-583) {O4'-phospho-L-tyrosine at 427, O4'-phospho-L-tyrosine at 349, O4'-phospho-L-tyrosine at 350}, 2x p-5Y-RET:GDNF:GFRA complexes
  2x p-5Y-RET:GDNF:GFRA complexes = complex of 2 p-5Y-RET:GFRA:GDNF complexes
  p-5Y-RET:GFRA:GDNF complexes = any of p-5Y-RET:GFRA1,GFRA3:ARTN, p-5Y-RET:GFRA1,GFRA2:GDNF,NRTN, p-5Y-RET:GFRA4:PSPN
  p-5Y-RET:GFRA1,GFRA3:ARTN = complex of ARTN, p-5Y-RET:GFRA1,GFRA3
  p-5Y-RET:GFRA1,GFRA3 = complex of GFRA1,GFRA3, p-5Y-RET (Ret)
  GFRA1,GFRA3 = any of GFRA1, GFRA3
  p-5Y-RET (Ret): with O4'-phospho-L-tyrosine at 905, O4'-phospho-L-tyrosine at 981, O4'-phospho-L-tyrosine at 1062, O4'-phospho-L-tyrosine at 1096, O4'-phospho-L-tyrosine at 1015
  p-5Y-RET:GFRA1,GFRA2:GDNF,NRTN = complex of p-5Y-RET:GFRA1,GFRA2, GDNF,NRTN
  p-5Y-RET:GFRA1,GFRA2 = complex of GFRA1, GFRA2, p-5Y-RET (Ret)
  GFRA1, GFRA2 = any of GFRA1, GFRA2
  GDNF,NRTN = any of Gdnf, NRTN
  p-5Y-RET:GFRA4:PSPN = complex of p-5Y-RET:GFRA4, PSPN
  p-5Y-RET:GFRA4 = complex of p-5Y-RET (Ret), GFRA4
  2x p-5Y-RET:GDNF:GFRA complexes:GRB2-1:SOS1 = complex of GRB2-1:SOS1, 2x p-5Y-RET:GDNF:GFRA complexes
  HGF:p-4Y-MET dimer:p-Y317-SHC1-2:GRB2:SOS1 = complex of GRB2-1:SOS1, HGF:p-4Y-MET dimer:p-Y317-SHC1-2
  HGF:p-4Y-MET dimer:p-Y317-SHC1-2 = complex of HGF:p-Y1234,Y1235,Y1349,Y1356-MET dimer, phospho-Shc1(1-473) {O4'-phospho-L-tyrosine at 317}
  HGF:p-Y1234,Y1235,Y1349,Y1356-MET dimer = complex of 2 HGF dimer:p-Y1234,Y1235,Y1349,Y1356-MET
  HGF dimer:p-Y1234,Y1235,Y1349,Y1356-MET = complex of HGF dimer, p-Y1234,Y1235,Y1349,Y1356-MET (Met)
  HGF dimer = complex of HGF(495-728), HGF(32-494)
  p-Y1234,Y1235,Y1349,Y1356-MET (Met): with O4'-phospho-L-tyrosine at 1234, O4'-phospho-L-tyrosine at 1235, O4'-phospho-L-tyrosine at 1349, O4'-phospho-L-tyrosine at 1356
  HGF:p-4Y-MET dimer:RANBP9:SOS1 = complex of HGF:p-Y1234,Y1235,Y1349,Y1356-MET dimer, SOS1, RANBP9
  HGF:p-4Y-MET dimer:GRB2-1:SOS1 = complex of HGF:p-Y1234,Y1235,Y1349,Y1356-MET dimer, GRB2-1:SOS1
  Active FLT3:GRB2:SOS1 = complex of SOS1, Active FLT3: GRB2
  Active FLT3: GRB2 = complex of GRB2-1, Active FLT3
  Active FLT3 = complex of FLT3LG dimer, 2 phospho-Autophosphorylated FLT3 (Flt3)
  FLT3LG dimer = complex of 2 FLT3LG
  phospho-Autophosphorylated FLT3 (Flt3): with O4'-phospho-L-tyrosine at 589, O4'-phospho-L-tyrosine at 591, O4'-phospho-L-tyrosine at 599, O4'-phospho-L-tyrosine at 768, O4'-phospho-L-tyrosine at 955, O4'-phospho-L-tyrosine at 969
Evidence (PubMed): 21372320, 23303910, 24937142, 21102635
Follows, from another pathway: Interaction of SOS-1 to Tie2 bound Grb2; SOS binds Grb2 bound to pFAK:NCAM1; 2x p-5Y-RET:GDNF:GFRA complexes:p-Y349,Y350,Y427-SHC1 binds GRB2-1:SOS1; 2x p-5Y-RET:GDNF:GFRA complexes bind GRB2-1:SOS1; Recruitment of GRB2:SOS to p-5Y-LAT; Phosphorylated SHC recruits GRB2:SOS1; GRB2:SOS1 complex binds to EGF:EGFR complex; GRB2:SOS1 binds to phosphorylated SHC1 in complex with EGFR; Activated FGFR1:p-FRS binds GRB2:SOS1; Activated FGFR1:p-SHC1 binds GRB2:SOS1; Activated FGFR2:pFRS binds GRB2:SOS1; Activated FGFR2:p-SHC1 binds GRB2:SOS1; Activated FGFR3:pFRS binds GRB2:SOS1; Activated FGFR3:p-SHC1 binds GRB2:SOS1; Activated FGFR4:p-FRS binds GRB2:SOS1; Activated FGFR4:p-SHC1 binds GRB2:SOS1; GRB2-1:SOS1 binds p-Y427-SHC1; GRB2-1:SOS1 binds p-IRS1,p-IRS2; GRB2:SOS1 complex binds to the active receptor; GRB2:SOS interacts with p-KIT; GRB2:SOS1 complex binds phosphorylated ERBB4:ERBB2 heterodimers; RAS guanyl-nucleotide exchange mediated by SOS1 in complex with GRB2 and p-Y349,350-SHC1:p-ERBB4; RAS guanyl nucleotide exchange by MET-bound GRB2:SOS1; RAS guanyl nucleotide exchange by SOS1 associated with RANBP9 and MET; RAS guanyl nucleotide exchange by SOS1 bound to GRB2, SCH1-2 and MET; GRB2:SOS1 binds to HBEGF:p-Y-EGFR
Followed by: step 5, step 4
Leads on, in another pathway, to: "Activator" RAF:YWHAB dimer binds RAS:GTP

Step 4. RAS:GTP binds PI3K
Reaction: PI3K [cytosol] + p21 RAS:GTP [plasma membrane] -> p21 RAS:GTP:PI3K [plasma membrane]
Where:
  PI3K = complex of PI3K-catalytic subunit, PI3K-regulatory subunit
  PI3K-catalytic subunit = any of Pik3ca, PIK3CB
  PI3K-regulatory subunit = any of PIK3R1, PIK3R2
  p21 RAS:GTP:PI3K = complex of PI3K, p21 RAS:GTP
Evidence (PubMed): 12094235, 8665852, 17998941, 26085527, 1716764, 11136978, 12121613, 24897931, 8052307, 31135801, 21779505, 21779497

Step 5. RAS:GTP binds RAL GDS proteins
Reaction: S-Farn-Me-2xPalmS HRAS:GTP [plasma membrane] + RAL GDS proteins [cytosol] -> S-Farn-Me_2xPalmS HRAS:GTP:RAL GDS proteins [plasma membrane]
Where:
  S-Farn-Me-2xPalmS HRAS:GTP = complex of S-Farn-Me-2xPalmS HRAS (Hras), GTP
  RAL GDS proteins = any of RALGDS, RGL1, RGL3
  S-Farn-Me_2xPalmS HRAS:GTP:RAL GDS proteins = complex of S-Farn-Me-2xPalmS HRAS:GTP, RAL GDS proteins
Evidence (PubMed): 7809086, 8710374, 7935463, 25219551, 11313946, 20478380, 8939933, 7972015, 10869344

Step 6. p-T,Y MAPKs dimerize
Reaction: 2 p-T,Y MAPKs -> p-ERK dimer
Takes place in: cytosol
Where:
  p-T,Y MAPKs = any of p-T202,Y204-MAPK3 (Mapk3), p-T185,Y187-MAPK1 (Mapk1)
  p-T202,Y204-MAPK3 (Mapk3): with O-phospho-L-threonine at 202, O4'-phospho-L-tyrosine at 204
  p-T185,Y187-MAPK1 (Mapk1): with O-phospho-L-threonine at 185, O4'-phospho-L-tyrosine at 187
  p-ERK dimer = any of p-T202, Y204 MAPK3 dimer, p-T185,Y187 MAPK1 dimer
  p-T202, Y204 MAPK3 dimer = complex of 2 p-T202,Y204-MAPK3 (Mapk3)
  p-T185,Y187 MAPK1 dimer = complex of 2 p-T185,Y187-MAPK1 (Mapk1)
Evidence (PubMed): 19279408, 8394845, 1545823, 22569528, 18775330, 19920141, 15546878, 9604935
Follows, from another pathway: Dissociation of phosphorylated MAP2Ks and MAPKs; Dissociation of RAS:RAF complex; Dissociation of p-T,Y-MAPK3:MAP2K1; Dissociation of p-T,Y-MAPK1:p-S,T-MAP2K2
Followed by: step 8, step 7
Leads on, in another pathway, to: p-T,Y MAPK dimers translocate to nucleus; Activated ERK1/2 threonine-phosphorylates FGFR3-associated FRS2; Activated ERK1/2 threonine-phosphorylates FGFR1-associated FRS2; Cytosolic DUSPs dephosphorylate MAPKs; Activated ERK1/2 threonine-phosphorylates FGFR4-associated FRS2; MAPKs phosphorylate ETS1 and ETS2; Activated ERK1/2 threonine-phosphorylates FGFR2-associated FRS2; PTPN7 binds p-T,Y-MAPK

Step 7. PEA15 binds MAPK monomers and dimers
Reaction: p-T,Y MAPK monomers and dimers + PEA15 (Pea15a) -> p-T,Y MAPK monomers and dimers:PEA15
Takes place in: cytosol
Where:
  p-T,Y MAPK monomers and dimers = any of p-ERK dimer, p-T,Y MAPKs
  p-T,Y MAPK monomers and dimers:PEA15 = complex of p-T,Y MAPK monomers and dimers, PEA15 (Pea15a)
Evidence (PubMed): 14707138, 11702783, 14506247, 23575685

Step 8. Phosphorylated MAPKs translocate into the nucleus
Reaction: p-T,Y MAPK monomers and dimers [cytosol] -> p-T,Y MAPK monomers and dimers [nucleoplasm]
Inhibitors (-): p-T,Y MAPK monomers and dimers:PEA15 [cytosol]
Evidence (PubMed): 9927426, 8394845, 1545823, 19279408, 22569528, 18775330, 19920141, 10508167, 15546878, 11546808, 12032311, 9604935
Leads on, in another pathway, to: c-FOS activation by phospho ERK1/2; Nuclear DUSPs dephosphorylate MAPKs; ERK1/2 phosphorylates MSK1; ERK1/2/5 activate RSK1/2/3; MAPK3 (ERK1) and MAPK1 (ERK2) phosphorylate CEBPB; Phosphorylated MAPKs phosphorylate ATF-2

Participating genes (sub-pathways included) (258): Abhd17a, Abhd17b, Abhd17c, Actn2, Adrm1, Angpt1, Apbb1ip, Araf, Areg, Arl2, Arrb1, Arrb2, Artn, Bcl2l1, Braf, Brap, Btc, Calm1, Camk2a, Camk2b, Camk2d, Camk2g, Cnksr1, Cnksr2, Csf2, Csf2rb, Csk, Cul3, Dab2ip, Dlg1, Dlg2, Dlg3, Dlg4, Dusp1, Dusp10, Dusp16, Dusp2, Dusp4, Dusp5, Dusp6, Dusp7, Dusp8, Dusp9, Egf, Egfr, Epgn, Erbb2, Erbb3, Erbb4, Ereg, Fga, Fgb, Fgf1, Fgf10, Fgf15, Fgf16, Fgf17, Fgf18, Fgf2, Fgf20, Fgf22, Fgf23, Fgf3, Fgf4, Fgf5, Fgf6, Fgf7, Fgf8, Fgf9, Fgfr1, Fgfr2, Fgfr3, Fgfr4, Fgg, Flt3, Flt3l, Fn1, Fnta, Fntb, Frs2, Frs3, Fyn, Gdnf, Gfra1, Gfra2, Gfra3, Gfra4, Golga7, Grb2, Grin1, Grin2b, Grin2d, Hbegf, Hgf, Hras, Icmt, Il17rd, Il2, Il2ra, Il2rb, Il2rg, Il3, Il5, Il5ra, Iqgap1, Irs1, Irs2, Itga2b, Itgb3, Jak1, Jak2, Jak3, Kbtbd7, Kit, Kitl, Kl, Klb, Kras, Ksr1, Ksr2, Lamtor2, Lamtor3, Lat, Lrrc7, Lypla1, Map2k1, Map2k2, Map3k11, Mapk1, Mapk12, Mapk3, Mark3, Met, Mras, Ncam1, Nefl, Nf1, Nras, Nrg1, Nrg2, Nrg3, Nrtn, Paqr3, Pde6d, Pdgfa, Pdgfb, Pdgfra, Pdgfrb, Pea15a, Pebp1, Phb1, Pik3ca, Pik3cb, Pik3r1, Pik3r2, Ppp1cb, Ppp1cc, Ppp2ca, Ppp2cb, Ppp2r1a, Ppp2r1b, Ppp2r5a, Ppp2r5b, Ppp2r5c, Ppp2r5d, Ppp2r5e, Ppp5c, Prkcq, Prkg2, Psma1, Psma2, Psma3, Psma4, Psma5, Psma6, Psma7, Psmb1, Psmb2, Psmb3, Psmb4, Psmb5, Psmb6, Psmb7, Psmc1, Psmc2, Psmc3, Psmc4, Psmc5, Psmc6, Psmd1, Psmd11, Psmd12, Psmd13, Psmd14, Psmd2, Psmd3, Psmd6, Psmd7, Psmd8, Pspn, Ptk2, Ptpn3, Ptpn7, Ptpra, Raf1, Ralgds, Ranbp9, Rap1a, Rap1b, Rapgef2, Rasa1, Rasa2, Rasa3, Rasa4, Rasal1, Rasal2, Rasal3, Rasgef1a, Rasgrf1, Rasgrf2, Rasgrp1, Rasgrp3, Rasgrp4, Rbx1, Rce1, Ret, Rgl1, Rgl3, Rps27a, Shc1, Shc2, Shc3, Shoc2, Sos1, Spred1, Spred2, Spred3, Spta1, Sptan1, Sptb, Sptbn1, Sptbn2, Sptbn4, Sptbn5, Src, Syngap1, Tek, Tgfa, Tln1, Uba52, Ubb, Ubc, Usp17le, Vcl, Vwf, Wdr83, Ywhab, Zdhhc9

Pathway: RAF/MAP kinase cascade
Reactome R-MMU-5673001; GO: MAPK cascade (GO:0000165)

Parent pathway: ERK1/ERK2 pathway
Child pathways:
- RAS processing
- Negative regulation of MAPK pathway
- RAF activation
- MAP2K and MAPK activation
- Regulation of RAS by GAPs

Evidence (PubMed): 15520807, 22569528, 21167873, 21372320, 20674547, 17496919, 12068308, 24937142, 22535895, 22177953, 17496923, 17496910, 19091303, 21388974